Gluconeogenesis in Nasonia vitripennis

Class: Carbohydrate biosynthesis. Proteins placed by automatic annotation (unreviewed entries).

Member: fructose-bisphosphatase (EC 3.1.3.11). Genes: 100114529 (A0A7M7IPB6)
  beta-D-fructose 1,6-bisphosphate + H2O = beta-D-fructose 6-phosphate + phosphate [RHEA:11064]
Member: triose-phosphate isomerase (EC 5.3.1.1). Genes: 100114064 (A0A7M7IUE0)
  D-glyceraldehyde 3-phosphate = dihydroxyacetone phosphate [RHEA:18585]
